MapMan bin: Vesicle trafficking > ER export trafficking
Species: Trifolium pratense
Database: MapMan bin assignment (PLAZA 5.0)
Identifier: 22.1
Parent bin: Vesicle trafficking
Child terms with annotated genes: Vesicle trafficking > ER export trafficking > Coat protein II (COPII) coatomer machinery (32); Vesicle trafficking > ER export trafficking > protein cargo receptor activities (23); Vesicle trafficking > ER export trafficking > vesicle tethering (8)

Vesicle trafficking > ER export trafficking > Coat protein II (COPII) coatomer machinery (32):
- TPR.G10118
- TPR.G1017
- TPR.G11102
- TPR.G11103
- TPR.G14712
- TPR.G1607
- TPR.G1656
- TPR.G18083
- TPR.G20258
- TPR.G21296
- TPR.G2430
- TPR.G25927
- TPR.G27486
- TPR.G28098
- TPR.G28245
- TPR.G28979
- TPR.G2961
- TPR.G3025
- TPR.G3029
- TPR.G30307
- TPR.G3047
- TPR.G3088
- TPR.G32243
- TPR.G35927
- TPR.G3977
- TPR.G398
- TPR.G40633
- TPR.G4596
- TPR.G5183
- TPR.G5782
- TPR.G8347
- TPR.G8350

Vesicle trafficking > ER export trafficking > protein cargo receptor activities (23):
TPR.G7103, TPR.G37674, TPR.G25629, TPR.G2116, TPR.G16252, TPR.G19952, TPR.G57, TPR.G15062, TPR.G9105, TPR.G19112, TPR.G19943, TPR.G19591, TPR.G24560, TPR.G19946, TPR.G24120, TPR.G8797, TPR.G19932, TPR.G25604, TPR.G28854, TPR.G26115, TPR.G34050, TPR.G4708, TPR.G24679

Vesicle trafficking > ER export trafficking > vesicle tethering (8):
TPR.G24299 TPR.G29813 TPR.G4673 TPR.G6943 TPR.G22016 TPR.G7873 TPR.G18674 TPR.G25893
